A KEGG organism pathway
Organism: Candidatus Tachikawaea gelatinosa (Prokaryotes > Bacteria > Enterobacteria > Tachikawaea)
Genes are placed on KEGG's reference pathway by orthology. The organism may not use every step.
Only part of this genome's gene assignments is listed here.

[Genes]
* sodA (TGUWTKB_6180): superoxide dismutase [K04564; EC 1.15.1.1]

Name of this pathway: Peroxisome - Candidatus Tachikawaea gelatinosa
KEGG pathway sbw04146
Class: Cellular Processes > Transport and catabolism

Peroxisomes are essential organelles that play a key role in redox signalling and lipid homeostasis. They contribute to many crucial metabolic processes such as fatty acid oxidation, biosynthesis of ether lipids and free radical detoxification. The biogenesis of peroxisomes starts with the early peroxins PEX3, PEX16 and PEX19 and proceeds via several steps. The import of membrane proteins into peroxisomes needs PEX19 for recognition, targeting and insertion via docking at PEX3. Matrix proteins in the cytosol are recognized by peroxisomal targeting signals (PTS) and transported to the docking complex at the peroxisomal membrane. Peroxisomes' deficiencies lead to severe and often fatal inherited peroxisomal disorders (PD). PDs are usually classified in two groups. The first group is disorders of peroxisome biogenesis which include Zellweger syndrome, and the second group is single peroxisomal enzyme deficiencies.
